A KEGG organism pathway
Organism: Celeribacter marinus (Prokaryotes > Bacteria > Alphaproteobacteria > Celeribacter)
Genes are placed on KEGG's reference pathway by orthology. The organism may not use every step.

## Genes
- IMCC12053_3180: 16S ribosomal RNA [K01977]
- IMCC12053_3187: 16S ribosomal RNA [K01977]
- IMCC12053_3177: 23S ribosomal RNA [K01980]
- IMCC12053_3190: 23S ribosomal RNA [K01980]
- IMCC12053_3176: 5S ribosomal RNA [K01985]
- IMCC12053_3191: 5S ribosomal RNA [K01985]
- IMCC12053_1405: SSU ribosomal protein S1p [K02945]
- IMCC12053_343: SSU ribosomal protein S2p (SAe) [K02967]
- IMCC12053_1473: SSU ribosomal protein S3p (S3e) [K02982]
- IMCC12053_1148: SSU ribosomal protein S4p (S9e) [K02986]
- IMCC12053_1458: SSU ribosomal protein S5p (S2e) [K02988]
- IMCC12053_2131: SSU ribosomal protein S6p [K02990]
- IMCC12053_1483: SSU ribosomal protein S7p (S5e) [K02992]
- IMCC12053_1461: SSU ribosomal protein S8p (S15Ae) [K02994]
- IMCC12053_630: SSU ribosomal protein S9p (S16e) [K02996]
- IMCC12053_1480: SSU ribosomal protein S10p (S20e) [K02946]
- IMCC12053_3064: SSU ribosomal protein S11p (S14e) [K02948]
- IMCC12053_3065: SSU ribosomal protein S13p (S18e) [K02952]
- IMCC12053_1462: SSU ribosomal protein S14p, SSU ribosomal protein S14p (S29e), zinc-independent [K02954]
- IMCC12053_1945: SSU ribosomal protein S15p (S13e) [K02956]
- IMCC12053_1200: SSU ribosomal protein S16p [K02959]
- IMCC12053_1466: SSU ribosomal protein S17p (S11e) [K02961]
- IMCC12053_2132: SSU ribosomal protein S18p, SSU ribosomal protein S18p, zinc-independent [K02963]
- IMCC12053_1475: SSU ribosomal protein S19p (S15e) [K02965]
- IMCC12053_1697: SSU ribosomal protein S20p [K02968]
- IMCC12053_1278: SSU ribosomal protein S21p [K02970]
- IMCC12053_2325: SSU ribosomal protein S21p [K02970]
- IMCC12053_1491: LSU ribosomal protein L1p (L10Ae) [K02863]
- IMCC12053_1476: LSU ribosomal protein L2p (L8e) [K02886]
- IMCC12053_1479: LSU ribosomal protein L3p (L3e) [K02906]
- IMCC12053_1478: LSU ribosomal protein L4p (L1e) [K02926]
- IMCC12053_1463: LSU ribosomal protein L5p (L11e) [K02931]
- IMCC12053_1460: LSU ribosomal protein L6p (L9e) [K02933]
- IMCC12053_2133: LSU ribosomal protein L9p [K02939]
- IMCC12053_1490: LSU ribosomal protein L10p (P0) [K02864]
- IMCC12053_1492: LSU ribosomal protein L11p (L12e) [K02867]
- IMCC12053_1489: LSU ribosomal protein L7/L12 (P1/P2) [K02935]
- IMCC12053_631: LSU ribosomal protein L13p (L13Ae) [K02871]
- IMCC12053_1465: LSU ribosomal protein L14p (L23e) [K02874]
- IMCC12053_3068: LSU ribosomal protein L15p (L27Ae) [K02876]
- IMCC12053_1472: LSU ribosomal protein L16p (L10e) [K02878]
- IMCC12053_3062: LSU ribosomal protein L17p [K02879]
- IMCC12053_1459: LSU ribosomal protein L18p (L5e) [K02881]
- IMCC12053_1206: LSU ribosomal protein L19p [K02884]
- IMCC12053_1290: LSU ribosomal protein L20p [K02887]
- IMCC12053_572: LSU ribosomal protein L21p [K02888]
- IMCC12053_1474: LSU ribosomal protein L22p (L17e) [K02890]
- IMCC12053_1477: LSU ribosomal protein L23p (L23Ae) [K02892]
- IMCC12053_1464: LSU ribosomal protein L24p (L26e) [K02895]
- IMCC12053_1399: LSU ribosomal protein L25p [K02897]
- IMCC12053_571: LSU ribosomal protein L27p [K02899]
- IMCC12053_1058: LSU ribosomal protein L28p [K02902]
- IMCC12053_1467: LSU ribosomal protein L29p (L35e) [K02904]
- IMCC12053_1457: LSU ribosomal protein L30p (L7e) [K02907]
- IMCC12053_1207: LSU ribosomal protein L31p, LSU ribosomal protein L31p, zinc-independent [K02909]
- IMCC12053_979: LSU ribosomal protein L33p, LSU ribosomal protein L33p, zinc-independent [K02913]
- IMCC12053_3043: LSU ribosomal protein L34p [K02914]
- IMCC12053_1291: LSU ribosomal protein L35p [K02916]
- IMCC12053_1965: LSU ribosomal protein L36p [K02919]

This pathway is Ribosome - Celeribacter marinus.
KEGG pathway cmar03010
Class: Genetic Information Processing > Translation
